D-alanine biosynthesis in Streptomyces zhaozhouensis

Class: Amino-acid biosynthesis. Proteins placed by automatic annotation (unreviewed entries).

Sub-pathway: D-alanine from L-alanine
Step 1 of 1: alanine racemase (EC 5.1.1.1). Genes: SAMN06297387_10499 (A0A286DTE2)
  L-alanine = D-alanine [RHEA:20249]
